# Cyanoamino acid metabolism - Limosilactobacillus pontis
KEGG pathway lpon00460
Organism: Limosilactobacillus pontis (Prokaryotes > Bacteria > Bacilli > Limosilactobacillus)
Derived from the reference map by orthology, which does not show that the pathway is active here.
Class: Metabolism > Metabolism of other amino acids

Reactions:
  L-Aspartate => L-Asparagine. ATP + L-Aspartate + Ammonia <=> AMP + Diphosphate + L-Asparagine (R00483, EC 6.3.1.1). Catalysed by aspartate--ammonia ligase: LP475_08395.
  L-Asparagine => L-Aspartate. L-Asparagine + H2O <=> L-Aspartate + Ammonia (R00485, EC 3.5.1.1). Catalysed by L-asparaginase: LP475_08420.
